Organism: Dioscorea dumetorum
Source: MapMan bin assignment (PLAZA 5.0)

Feruroyl-coenzyme A transferase (2):
DDU613G0367, DDU801G0135

MapMan bin: Cell wall organisation > cutin and suberin > alkyl-hydrocinnamate biosynthesis
Identifier: 21.9.2
Parent bin: Cell wall organisation > cutin and suberin
Child terms with annotated genes: Cell wall organisation > cutin and suberin > alkyl-hydrocinnamate biosynthesis > feruroyl-coenzyme A transferase (2)
